Protein glycosylation in Colletotrichum shisoi

Class: Protein modification. Proteins placed by automatic annotation (unreviewed entries).

Member: UDP-N-acetylglucosamine--dolichyl-phosphate N-acetylglucosaminephosphotransferase (EC 2.7.8.15). Genes: ALG7 (CSHISOI_02485, A0A5Q4C1M8)
  a di-trans,poly-cis-dolichyl phosphate + UDP-N-acetyl-alpha-D-glucosamine = an N-acetyl-alpha-D-glucosaminyl-diphospho-di-trans,poly-cis-dolichol + UMP [RHEA:13289]
Member: dolichyldiphosphatase (EC 3.6.1.43). Genes: 17E5.220 (CSHISOI_05813, A0A5Q4BSP1)
  a di-trans,poly-cis-dolichyl diphosphate + H2O = a di-trans,poly-cis-dolichyl phosphate + phosphate + H(+) [RHEA:14385]
Member: dolichyl-phosphate-mannose--protein mannosyltransferase (EC 2.4.1.109). Genes: PMT1 (CSHISOI_05601, A0A5Q4BTE9), PMT2 (CSHISOI_02063, A0A5Q4C1G2), PMT4 (CSHISOI_00779, A0A5Q4C465)
  a di-trans,poly-cis-dolichyl beta-D-mannosyl phosphate + L-seryl-[protein] = 3-O-(alpha-D-mannosyl)-L-seryl-[protein] + a di-trans,poly-cis-dolichyl phosphate + H(+) [RHEA:17377]
  a di-trans,poly-cis-dolichyl beta-D-mannosyl phosphate + L-threonyl-[protein] = 3-O-(alpha-D-mannosyl)-L-threonyl-[protein] + a di-trans,poly-cis-dolichyl phosphate + H(+) [RHEA:53396]
Member: dolichyl-phosphate beta-D-mannosyltransferase (EC 2.4.1.83). Genes: Dpm1 (CSHISOI_08128, A0A5Q4BK44)
  a di-trans,poly-cis-dolichyl phosphate + GDP-alpha-D-mannose = a di-trans,poly-cis-dolichyl beta-D-mannosyl phosphate + GDP [RHEA:21184]
Member: dolichyl-diphosphooligosaccharide--protein glycotransferase (EC 2.4.99.18). Genes: Stt3 (CSHISOI_02705, A0A5Q4C0A0)
  a di-trans,poly-cis-dolichyl diphosphooligosaccharide + L-asparaginyl-[protein] = N(4)-(oligosaccharide-(1->4)-N-acetyl-beta-D-glucosaminyl-(1->4)-N-acetyl-beta-D-glucosaminyl)-L-asparaginyl-[protein] + a di-trans,poly-cis-dolichyl diphosphate + H(+) [RHEA:22980]
Member: GDP-Man:Man1GlcNAc2-PP-dolichol alpha-1,3-mannosyltransferase (EC 2.4.1.132); GDP-Man:Man2GlcNAc2-PP-dolichol alpha-1,6-mannosyltransferase (EC 2.4.1.257). Genes: Alg-2 (CSHISOI_03458, A0A5Q4BYA0)
  a beta-D-Man-(1->4)-beta-D-GlcNAc-(1->4)-alpha-D-GlcNAc-diphospho-di-trans,poly-cis-dolichol + GDP-alpha-D-mannose = an alpha-D-Man-(1->3)-beta-D-Man-(1->4)-beta-D-GlcNAc-(1->4)-alpha-D-GlcNAc-diphospho-di-trans,poly-cis-dolichol + GDP + H(+) [RHEA:29515]
  an alpha-D-Man-(1->3)-beta-D-Man-(1->4)-beta-D-GlcNAc-(1->4)-alpha-D-GlcNAc-diphospho-di-trans,poly-cis-dolichol + GDP-alpha-D-mannose = an alpha-D-Man-(1->3)-[alpha-D-Man-(1->6)]-beta-D-Man-(1->4)-beta-D-GlcNAc-(1->4)-alpha-D-GlcNAc-diphospho-di-trans,poly-cis-dolichol + GDP + H(+) [RHEA:29519]
Member: GDP-Man:Man3GlcNAc2-PP-dolichol alpha-1,2-mannosyltransferase (EC 2.4.1.131). Genes: Alg-11 (CSHISOI_04967, A0A5Q4BUR2)
  an alpha-D-Man-(1->3)-[alpha-D-Man-(1->6)]-beta-D-Man-(1->4)-beta-D-GlcNAc-(1->4)-alpha-D-GlcNAc-diphospho-di-trans,poly-cis-dolichol + 2 GDP-alpha-D-mannose = an alpha-D-Man-(1->2)-alpha-D-Man-(1->2)-alpha-D-Man-(1->3)-[alpha-D-Man-(1->6)]-beta-D-Man-(1->4)-beta-D-GlcNAc-(1->4)-alpha-D-GlcNAc-diphospho-di-trans,poly-cis-dolichol + 2 GDP + 2 H(+) [RHEA:29523]
Member: dolichyl-P-Man:Man5GlcNAc2-PP-dolichol alpha-1,3-mannosyltransferase (EC 2.4.1.258). Genes: Alg-3 (CSHISOI_04357, A0A5Q4BXQ5)
  an alpha-D-Man-(1->2)-alpha-D-Man-(1->2)-alpha-D-Man-(1->3)-[alpha-D-Man-(1->6)]-beta-D-Man-(1->4)-beta-D-GlcNAc-(1->4)-alpha-D-GlcNAc-diphospho-di-trans,poly-cis-dolichol + a di-trans,poly-cis-dolichyl beta-D-mannosyl phosphate = an alpha-D-Man-(1->2)-alpha-D-Man-(1->2)-alpha-D-Man-(1->3)-[alpha-D-Man-(1->3)-alpha-D-Man-(1->6)]-beta-D-Man-(1->4)-beta-D-GlcNAc-(1->4)-alpha-D-GlcNAc-diphospho-di-trans,poly-cis-dolichol + a di-trans,poly-cis-dolichyl phosphate + H(+) [RHEA:29527]
Member: dolichyl-P-Man:Man7GlcNAc2-PP-dolichol alpha-1,6-mannosyltransferase (EC 2.4.1.260). Genes: Alg12 (CSHISOI_02943, A0A5Q4C0G4)
  an alpha-D-Man-(1->2)-alpha-D-Man-(1->2)-alpha-D-Man-(1->3)-[alpha-D-Man-(1->2)-alpha-D-Man-(1->3)-alpha-D-Man-(1->6)]-beta-D-Man-(1->4)-beta-D-GlcNAc-(1->4)-alpha-D-GlcNAc-diphospho-di-trans,poly-cis-dolichol + a di-trans,poly-cis-dolichyl beta-D-mannosyl phosphate = an alpha-D-Man-(1->2)-alpha-D-Man-(1->2)-alpha-D-Man-(1->3)-[alpha-D-Man-(1->2)-alpha-D-Man-(1->3)-[alpha-D-Man-(1->6)]-alpha-D-Man-(1->6)]-beta-D-Man-(1->4)-beta-D-GlcNAc-(1->4)-alpha-D-GlcNAc-diphospho-di-trans,poly-cis-dolichol + a di-trans,poly-cis-dolichyl phosphate + H(+) [RHEA:29535]
Member: dolichyl-P-Glc:Glc2Man9GlcNAc2-PP-dolichol alpha-1,2-glucosyltransferase (EC 2.4.1.256). Genes: ALG10 (CSHISOI_04143, A0A5Q4BXJ8)
  an alpha-D-Glc-(1->3)-alpha-D-Glc-(1->3)-alpha-D-Man-(1->2)-alpha-D-Man-(1->2)-alpha-D-Man-(1->3)-[alpha-D-Man-(1->2)-alpha-D-Man-(1->3)-[alpha-D-Man-(1->2)-alpha-D-Man-(1->6)]-alpha-D-Man-(1->6)]-beta-D-Man-(1->4)-beta-D-GlcNAc-(1->4)-alpha-D-GlcNAc-diphospho-di-trans,poly-cis-dolichol + a di-trans,poly-cis-dolichyl beta-D-glucosyl phosphate = a alpha-D-Glc-(1->2)-alpha-D-Glc-(1->3)-alpha-D-Glc-(1->3)-alpha-D-Man-(1->2)-alpha-D-Man-(1->2)-alpha-D-Man-(1->3)-[alpha-D-Man-(1->2)-alpha-D-Man-(1->3)-[alpha-D-Man-(1->2)-alpha-D-Man-(1->6)]-alpha-D-Man-(1->6)]-beta-D-Man-(1->4)-beta-D-GlcNAc-(1->4)-alpha-D-GlcNAc-diphospho-di-trans,poly-cis-dolichol + a di-trans,poly-cis-dolichyl phosphate + H(+) [RHEA:29543]
Member: dolichyl-P-Glc:Glc1Man9GlcNAc2-PP-dolichol alpha-1,3-glucosyltransferase (EC 2.4.1.265). Genes: ALG8 (CSHISOI_06346, A0A5Q4BQ54)
  an alpha-D-Glc-(1->3)-alpha-D-Man-(1->2)-alpha-D-Man-(1->2)-alpha-D-Man-(1->3)-[alpha-D-Man-(1->2)-alpha-D-Man-(1->3)-[alpha-D-Man-(1->2)-alpha-D-Man-(1->6)]-alpha-D-Man-(1->6)]-beta-D-Man-(1->4)-beta-D-GlcNAc-(1->4)-alpha-D-GlcNAc-diphospho-di-trans,poly-cis-dolichol + a di-trans,poly-cis-dolichyl beta-D-glucosyl phosphate = an alpha-D-Glc-(1->3)-alpha-D-Glc-(1->3)-alpha-D-Man-(1->2)-alpha-D-Man-(1->2)-alpha-D-Man-(1->3)-[alpha-D-Man-(1->2)-alpha-D-Man-(1->3)-[alpha-D-Man-(1->2)-alpha-D-Man-(1->6)]-alpha-D-Man-(1->6)]-beta-D-Man-(1->4)-beta-D-GlcNAc-(1->4)-alpha-D-GlcNAc-diphospho-di-trans,poly-cis-dolichol + a di-trans,poly-cis-dolichyl phosphate + H(+) [RHEA:31307]
Member: ditrans,polycis-polyprenyl diphosphate synthase [(2E,6E)-farnesyl diphosphate specific] (EC 2.5.1.87). Genes: NUS1 (CSHISOI_02747, A0A5Q4C029)
  n isopentenyl diphosphate + (2E,6E)-farnesyl diphosphate = a di-trans,poly-cis-polyprenyl diphosphate + n diphosphate [RHEA:53008]
Member: mannosyl-oligosaccharide 1,2-alpha-mannosidase (EC 3.2.1.113). Genes: Mns1B (CSHISOI_09667, A0A5Q4BFQ2)
  N(4)-(alpha-D-Man-(1->2)-alpha-D-Man-(1->2)-alpha-D-Man-(1->3)-[alpha-D-Man-(1->2)-alpha-D-Man-(1->3)-[alpha-D-Man-(1->2)-alpha-D-Man-(1->6)]-alpha-D-Man-(1->6)]-beta-D-Man-(1->4)-beta-D-GlcNAc-(1->4)-beta-D-GlcNAc)-L-asparaginyl-[protein] (N-glucan mannose isomer 9A1,2,3B1,2,3) + 4 H2O = N(4)-(alpha-D-Man-(1->3)-[alpha-D-Man-(1->3)-[alpha-D-Man-(1->6)]-alpha-D-Man-(1->6)]-beta-D-Man-(1->4)-beta-D-GlcNAc-(1->4)-beta-D-GlcNAc)-L-asparaginyl-[protein] (N-glucan mannose isomer 5A1,2) + 4 beta-D-mannose [RHEA:56008]
  N(4)-(alpha-D-Man-(1->2)-alpha-D-Man-(1->2)-alpha-D-Man-(1->3)-[alpha-D-Man-(1->3)-[alpha-D-Man-(1->2)-alpha-D-Man-(1->6)]-alpha-D-Man-(1->6)]-beta-D-Man-(1->4)-beta-D-GlcNAc-(1->4)-beta-D-GlcNAc)-L-asparaginyl-[protein] (N-glucan mannose isomer 8A1,2,3B1,3) + 3 H2O = N(4)-(alpha-D-Man-(1->3)-[alpha-D-Man-(1->3)-[alpha-D-Man-(1->6)]-alpha-D-Man-(1->6)]-beta-D-Man-(1->4)-beta-D-GlcNAc-(1->4)-beta-D-GlcNAc)-L-asparaginyl-[protein] (N-glucan mannose isomer 5A1,2) + 3 beta-D-mannose [RHEA:56028]
Member: mannosyl-oligosaccharide 1,2-alpha-mannosidase (EC 3.2.1.113). Genes: MNS1-5 (CSHISOI_10245, A0A5Q4BEG7), MNS1-1 (CSHISOI_01644, A0A5Q4C451)
  N(4)-(alpha-D-Man-(1->2)-alpha-D-Man-(1->2)-alpha-D-Man-(1->3)-[alpha-D-Man-(1->3)-[alpha-D-Man-(1->2)-alpha-D-Man-(1->6)]-alpha-D-Man-(1->6)]-beta-D-Man-(1->4)-beta-D-GlcNAc-(1->4)-beta-D-GlcNAc)-L-asparaginyl-[protein] (N-glucan mannose isomer 8A1,2,3B1,3) + 3 H2O = N(4)-(alpha-D-Man-(1->3)-[alpha-D-Man-(1->3)-[alpha-D-Man-(1->6)]-alpha-D-Man-(1->6)]-beta-D-Man-(1->4)-beta-D-GlcNAc-(1->4)-beta-D-GlcNAc)-L-asparaginyl-[protein] (N-glucan mannose isomer 5A1,2) + 3 beta-D-mannose [RHEA:56028]
  N(4)-(alpha-D-Man-(1->2)-alpha-D-Man-(1->2)-alpha-D-Man-(1->3)-[alpha-D-Man-(1->2)-alpha-D-Man-(1->3)-[alpha-D-Man-(1->2)-alpha-D-Man-(1->6)]-alpha-D-Man-(1->6)]-beta-D-Man-(1->4)-beta-D-GlcNAc-(1->4)-beta-D-GlcNAc)-L-asparaginyl-[protein] (N-glucan mannose isomer 9A1,2,3B1,2,3) + 4 H2O = N(4)-(alpha-D-Man-(1->3)-[alpha-D-Man-(1->3)-[alpha-D-Man-(1->6)]-alpha-D-Man-(1->6)]-beta-D-Man-(1->4)-beta-D-GlcNAc-(1->4)-beta-D-GlcNAc)-L-asparaginyl-[protein] (N-glucan mannose isomer 5A1,2) + 4 beta-D-mannose [RHEA:56008]
Other members. Genes: MNS1-6 (CSHISOI_11484, A0A5Q4BBA7), Man1b1-2 (CSHISOI_10668, A0A5Q4BDY3), MNS1-2 (CSHISOI_09867, A0A5Q4BF76), Dpm2-1 (CSHISOI_08930, A0A5Q4BIS7), DPM3 (CSHISOI_08448, A0A5Q4BJ92), Alg9 (CSHISOI_08398, A0A5Q4BK79), Gpt1 (CSHISOI_06472, A0A5Q4BQP0), MNS1-4 (CSHISOI_06582, A0A5Q4BQQ6), Alg6 (CSHISOI_05525, A0A5Q4BTJ6), Rpn2 (CSHISOI_04925, A0A5Q4BU32), Wbp1 (CSHISOI_04499, A0A5Q4BWI4), Man1b1-1 (CSHISOI_03656, A0A5Q4BYE0), CSHISOI_03055 (A0A5Q4C0U4), Dad1 (CSHISOI_01464, A0A5Q4C3P1), Mnl1 (CSHISOI_01230, A0A5Q4C4G6), MNS1-3 (CSHISOI_01239, A0A5Q4C4H9), OST1 (CSHISOI_01403, A0A5Q4C5R5)
